Glycolysis / Gluconeogenesis - Profundibacter amoris
KEGG pathway pamo00010
Organism: Profundibacter amoris (Prokaryotes > Bacteria > Alphaproteobacteria > Profundibacter)
Genes are placed on KEGG's reference pathway by orthology. The organism may not use every step.
Class: Metabolism > Carbohydrate metabolism

Glycolysis is the process of converting glucose into pyruvate and generating small amounts of ATP (energy) and NADH (reducing power). It is a central pathway that produces important precursor metabolites: six-carbon compounds of glucose-6P and fructose-6P and three-carbon compounds of glycerone-P, glyceraldehyde-3P, glycerate-3P, phosphoenolpyruvate, and pyruvate. Acetyl-CoA, another important precursor metabolite, is produced by oxidative decarboxylation of pyruvate. When the enzyme genes of this pathway are examined in completely sequenced genomes, the reaction steps of three-carbon compounds from glycerone-P to pyruvate form a conserved core module, which is found in almost all organisms and which sometimes contains operon structures in bacterial genomes. Gluconeogenesis is a synthesis pathway of glucose from noncarbohydrate precursors. It is essentially a reversal of glycolysis with minor variations of alternative paths.

Gluconeogenesis, oxaloacetate => fructose-6P (module M00003, complete in this genome)
1. Oxaloacetate => Phosphoenolpyruvate. ATP + Oxaloacetate <=> ADP + Phosphoenolpyruvate + CO2 (R00341, EC 4.1.1.49). Catalysed by phosphoenolpyruvate carboxykinase (ATP): BAR1_16235.
2. Phosphoenolpyruvate <=> 2-Phospho-D-glycerate. 2-Phospho-D-glycerate <=> Phosphoenolpyruvate + H2O (R00658, EC 4.2.1.11). Catalysed by enolase 1/2/3: BAR1_06480.
3. 2-Phospho-D-glycerate <=> 3-Phospho-D-glycerate (R01518, EC 5.4.2.12). Catalysed by 2,3-bisphosphoglycerate-independent phosphoglycerate mutase: BAR1_00285.
4. 3-Phospho-D-glycerate <=> 3-Phospho-D-glyceroyl phosphate. ATP + 3-Phospho-D-glycerate <=> ADP + 3-Phospho-D-glyceroyl phosphate (R01512, EC 2.7.2.3). Catalysed by phosphoglycerate kinase: BAR1_04145, BAR1_06430.
5. 3-Phospho-D-glyceroyl phosphate <=> D-Glyceraldehyde 3-phosphate. D-Glyceraldehyde 3-phosphate + Orthophosphate + NAD+ <=> 3-Phospho-D-glyceroyl phosphate + NADH + H+ (R01061, EC 1.2.1.12). Catalysed by glyceraldehyde 3-phosphate dehydrogenase (phosphorylating): gap (BAR1_04150), gap (BAR1_10065), gap (BAR1_10070).
6. D-Glyceraldehyde 3-phosphate <=> Glycerone phosphate (R01015, EC 5.3.1.1). Catalysed by triosephosphate isomerase (TIM): BAR1_05390.
7. Glycerone phosphate + D-Glyceraldehyde 3-phosphate <=> D-Fructose 1,6-bisphosphate. D-Fructose 1,6-bisphosphate <=> Glycerone phosphate + D-Glyceraldehyde 3-phosphate (R01068, EC 4.1.2.13). Catalysed by fructose-bisphosphate aldolase, class II: BAR1_04140; fructose-bisphosphate aldolase, class I: BAR1_06425.
8. D-Fructose 1,6-bisphosphate => D-Fructose 6-phosphate. D-Fructose 1,6-bisphosphate + H2O <=> D-Fructose 6-phosphate + Orthophosphate (R00762, EC 3.1.3.11). Catalysed by fructose-1,6-bisphosphatase I: BAR1_04165; fructose-1,6-bisphosphatase II / sedoheptulose-1,7-bisphosphatase: glpX (BAR1_10675).

Pyruvate oxidation, pyruvate => acetyl-CoA (module M00307, complete in this genome)
1. Pyruvate + Thiamin diphosphate => 2-(alpha-Hydroxyethyl)thiamine diphosphate. Pyruvate + Thiamin diphosphate <=> 2-(alpha-Hydroxyethyl)thiamine diphosphate + CO2 (R00014, EC 1.2.4.1). Catalysed by pyruvate dehydrogenase E1 component subunit alpha: pdhA (BAR1_06415); pyruvate dehydrogenase E1 component subunit beta: BAR1_06410; pyruvate dehydrogenase E1 component: BAR1_14895.
2. 2-(alpha-Hydroxyethyl)thiamine diphosphate + Enzyme N6-(lipoyl)lysine <=> [Dihydrolipoyllysine-residue acetyltransferase] S-acetyldihydrolipoyllysine + Thiamin diphosphate (R03270, EC 1.2.4.1). Catalysed by pyruvate dehydrogenase E1 component subunit alpha: pdhA; pyruvate dehydrogenase E1 component subunit beta: BAR1_06410; pyruvate dehydrogenase E1 component: BAR1_14895.
3. [Dihydrolipoyllysine-residue acetyltransferase] S-acetyldihydrolipoyllysine <=> Acetyl-CoA + Enzyme N6-(dihydrolipoyl)lysine. Acetyl-CoA + Enzyme N6-(dihydrolipoyl)lysine <=> CoA + [Dihydrolipoyllysine-residue acetyltransferase] S-acetyldihydrolipoyllysine (R02569, EC 2.3.1.12). Catalysed by pyruvate dehydrogenase E2 component (dihydrolipoyllysine-residue acetyltransferase): BAR1_04500, BAR1_06405.
- Alternative to steps 1-3: Pyruvate => Acetyl-CoA. Pyruvate + CoA + NAD+ <=> Acetyl-CoA + CO2 + NADH + H+ (R00209, EC 1.2.1.104). Catalysed by pyruvate dehydrogenase E1 component subunit alpha: pdhA; pyruvate dehydrogenase E1 component subunit beta: BAR1_06410; pyruvate dehydrogenase E1 component: BAR1_14895; dihydrolipoyl dehydrogenase: lpdA (BAR1_10145), lpdA (BAR1_14460); pyruvate dehydrogenase E2 component (dihydrolipoyllysine-residue acetyltransferase): BAR1_04500, BAR1_06405.
4. Enzyme N6-(dihydrolipoyl)lysine <=> Enzyme N6-(lipoyl)lysine. Enzyme N6-(dihydrolipoyl)lysine + NAD+ <=> Enzyme N6-(lipoyl)lysine + NADH + H+ (R07618, EC 1.8.1.4). Catalysed by dihydrolipoyl dehydrogenase: lpdA.

Glycolysis (Embden-Meyerhof pathway), glucose => pyruvate (module M00001, partly present)
1. alpha-D-Glucose => alpha-D-Glucose 6-phosphate. Reaction R01786 or R02189 or R09085. No gene is listed for this step.
2. alpha-D-Glucose 6-phosphate <=> D-Fructose 6-phosphate (R13199, EC 5.3.1.9). Catalysed by glucose-6-phosphate isomerase: BAR1_07410.
3. D-Fructose 6-phosphate => D-Fructose 1,6-bisphosphate. ATP + D-Fructose 6-phosphate <=> ADP + D-Fructose 1,6-bisphosphate (R00756, EC 2.7.1.11). Catalysed by 6-phosphofructokinase 2: BAR1_13995.
4. D-Fructose 1,6-bisphosphate <=> Glycerone phosphate + D-Glyceraldehyde 3-phosphate. Reaction R01068 (BAR1_04140, BAR1_06425), as in step 7 of module M00003.
5. Glycerone phosphate <=> D-Glyceraldehyde 3-phosphate. Reaction R01015 (BAR1_05390), as in step 6 of module M00003.
6. D-Glyceraldehyde 3-phosphate <=> 3-Phospho-D-glyceroyl phosphate. Reaction R01061 (gap), as in step 5 of module M00003.
7. 3-Phospho-D-glyceroyl phosphate <=> 3-Phospho-D-glycerate. Reaction R01512 (BAR1_04145, BAR1_06430), as in step 4 of module M00003.
8. 3-Phospho-D-glycerate <=> 2-Phospho-D-glycerate. Reaction R01518 (BAR1_00285), as in step 3 of module M00003.
9. 2-Phospho-D-glycerate <=> Phosphoenolpyruvate. Reaction R00658 (BAR1_06480), as in step 2 of module M00003.
10. Phosphoenolpyruvate => Pyruvate. ATP + Pyruvate <=> ADP + Phosphoenolpyruvate (R00200, EC 2.7.1.40). Catalysed by pyruvate kinase: pyk (BAR1_02150).

Further reactions
- alpha-D-Glucose 6-phosphate <=> beta-D-Glucose 6-phosphate (R02739, EC 5.3.1.9). Catalysed by glucose-6-phosphate isomerase: BAR1_07410.
- alpha-D-Glucose 6-phosphate <=> beta-D-Fructose 6-phosphate (R02740, EC 5.3.1.9). Catalysed by glucose-6-phosphate isomerase: BAR1_07410.
- Pyruvate <=> Phosphoenolpyruvate. ATP + Pyruvate + H2O <=> AMP + Phosphoenolpyruvate + Orthophosphate (R00199, EC 2.7.9.2). Catalysed by pyruvate, water dikinase: BAR1_08475.
- Pyruvate <=> Phosphoenolpyruvate. ATP + Pyruvate + Orthophosphate <=> AMP + Phosphoenolpyruvate + Diphosphate (R00206, EC 2.7.9.1). Catalysed by pyruvate, orthophosphate dikinase: BAR1_13535.
- Acetate => Acetyl-CoA. ATP + Acetate + CoA <=> AMP + Diphosphate + Acetyl-CoA (R00235, EC 6.2.1.1). Catalysed by acetyl-CoA synthetase: acs (BAR1_04300), BAR1_04510, BAR1_05735.
- Acetaldehyde <=> Acetate. Acetaldehyde + NAD+ + H2O <=> Acetate + NADH + H+ (R00710, EC 1.2.1.3). Catalysed by aldehyde dehydrogenase (NAD+): BAR1_06920, BAR1_14620, BAR1_14655, BAR1_15880.
- Ethanol <=> Acetaldehyde. Ethanol + NAD+ <=> Acetaldehyde + NADH + H+ (R00754, EC 1.1.1.1). Catalysed by S-(hydroxymethyl)glutathione dehydrogenase / alcohol dehydrogenase: BAR1_01240.
- D-Glucose 1-phosphate <=> alpha-D-Glucose 6-phosphate (R00959, EC 5.4.2.2). Catalysed by phosphomannomutase / phosphoglucomutase: BAR1_02660.

Compounds on the reference map, across all species
Pyruvate; Acetyl-CoA; D-Glucose; Acetate; Oxaloacetate; Thiamin diphosphate; Phosphoenolpyruvate; Acetaldehyde; D-Fructose 6-phosphate; D-Glucose 1-phosphate; Glycerone phosphate; D-Glyceraldehyde 3-phosphate; (S)-Lactate; 3-Phospho-D-glycerate; beta-D-Glucose; 3-Phospho-D-glyceroyl phosphate; alpha-D-Glucose; D-Fructose 1,6-bisphosphate; Ethanol; 2-Phospho-D-glycerate; alpha-D-Glucose 6-phosphate; 2,3-Bisphospho-D-glycerate; beta-D-Glucose 6-phosphate; Salicin; 2-(alpha-Hydroxyethyl)thiamine diphosphate; Arbutin; Arbutin 6-phosphate; Salicin 6-phosphate; Enzyme N6-(lipoyl)lysine; Enzyme N6-(dihydrolipoyl)lysine; [Dihydrolipoyllysine-residue acetyltransferase] S-acetyldihydrolipoyllysine

Modules complete in this genome
- Glycolysis, core module involving three-carbon compounds (M00002)
- Gluconeogenesis, oxaloacetate => fructose-6P (M00003)
- Pyruvate oxidation, pyruvate => acetyl-CoA (M00307)

Related pathways
- Citrate cycle (TCA cycle); Pentose phosphate pathway; Starch and sucrose metabolism; Pyruvate metabolism; Propanoate metabolism; Carbon fixation by Calvin cycle
